TCA cycle, glyoxylate bypass in Halorhodospira halophila SL1

Genome GCF_000015585.1 (Gammaproteobacteria); 2 of 2 orthologous groups present.

- AceA, Isocitrate lyase (COG2224; EC 4.1.3.1): HHAL_RS07095 (WP_011814191.1, 422 aa)
  D-threo-isocitrate = glyoxylate + succinate
- AceB, Malate synthase (COG2225; EC 2.3.3.9): HHAL_RS11355 (WP_011815033.1, 727 aa)
  glyoxylate + acetyl-CoA + H2O = (S)-malate + CoA + H(+)
